# DNA damage response > base excision repair (BER) > apurinic/apyrimidinic (AP) endonuclease activities > AP-endonuclease (APE1)

Organism: Calamus simplicifolius
Source: MapMan bin assignment (PLAZA 5.0)

Genes assigned to this bin (1):
- CALSI_Maker00006229

Identifier: 14.5.10.1
Parent bin: DNA damage response > base excision repair (BER) > apurinic/apyrimidinic (AP) endonuclease activities
